Organism: Circaetus pectoralis. Proteins placed by automatic annotation (unreviewed entries).

Sub-pathway: FMN from riboflavin (ATP route)
Step 1 of 1: riboflavin kinase (EC 2.7.1.26). Genes: Rfk (CIRPEC_R08873, A0A7L4AD76)
  riboflavin + ATP = FMN + ADP + H(+) [RHEA:14357]

Pathway: FMN biosynthesis (cofactor biosynthesis) in Circaetus pectoralis.
